Organism: Citrus clementina
Source: MapMan bin assignment (PLAZA 5.0)

Genes assigned to this bin (8):
Ciclev10023530m.g, LOC18035135, LOC18037680, LOC18041714, LOC18047797, LOC18051507, LOC18053403, LOC18055967

MapMan bin: Multi-process regulation > Rop-GTPase regulatory system > small GTPase (ROP)
Identifier: 27.4.1
Parent bin: Multi-process regulation > Rop-GTPase regulatory system
